A KEGG organism pathway
Organism: Desulfotalea psychrophila (Prokaryotes > Bacteria > Thermodesulfobacteriota > Desulfotalea)
Derived from the reference map by orthology, which does not show that the pathway is active here.

## Reactions
* Palmitoyl-CoA => Hexadecanoic acid. Palmitoyl-CoA + H2O <=> CoA + Hexadecanoic acid (R01274, EC 3.1.2.2, 3.1.2.-). Catalysed by acyl-CoA thioesterase I: DP0079; acyl-CoA thioesterase: DP0152.

The pathway described above: Biosynthesis of unsaturated fatty acids - Desulfotalea psychrophila
KEGG pathway dps01040
Class: Metabolism > Lipid metabolism
